One subsystem of 2592067.3 (emmamglass/ProbioticsAndWomensHealth), a genome-scale metabolic model of Tsukamurella asaccharolytica: 9 reactions and 29 genes.
The model file names no subsystems; reactions are grouped by the subsystem or pathway that their identifiers have in BiGG, VMH, KEGG or MetaCyc, so a group may be only a fragment of its pathway.
Gene identifiers with a prefix, such as tsm:ASU32_10460, appear to be sequence matches in KEGG and can belong to other species.

- Triglyceride + CoA ⇌ 1,2-Diacyl-sn-glycerol + Acyl-CoA in the cytosol. Acyl-Coa:1,2-Diacyl-Sn-Glycerol O-Acyltransferase (EC 2.3.1.20), encoded by tsm:ASU32_10460 or tpr:Tpau_1035 or gbr:Gbro_0210 or goc:CXX93_02140 or tsm:ASU32_01585 or rhb:NY08_4258 or god:GKZ92_01265 or tsm:ASU32_01590 or tsm:ASU32_17645 or tsm:ASU32_03535.
- ATP + 1,2-Diacyl-sn-glycerol ⇌ 1,2-diacyl-sn-glycerol 3-phosphate + ADP + H+ in the cytosol. ATP:1,2-diacylglycerol 3-phosphotransferase (EC 2.7.1.107), encoded by tsm:ASU32_10625 or pcag:NCTC12856_00408 or apr:Apre_0330 or gta:BCM27_25110.
- H2O + 1,2-Diacyl-sn-glycerol ⇌ Carboxylic acid + H+ + Glyceride in the cytosol. Diacylglycerol Acylhydrolase (EC 3.1.1.3, 3.1.1.79), encoded by rfa:A3L23_02257 or rrz:CS378_05460 or mmi:MMAR_1547 or tsm:ASU32_17160.
- Glyceride + H2O ⇌ Glycerol + Carboxylic acid + H+ in the cytosol. Monoacylglycerol Acylhydrolase (EC 3.1.1.23, 3.1.1.79), encoded by mah:MEALZ_1727 or sesp:BN6_37670 or ppru:FDP22_04405.
- ATP + Glycerol ⇌ ADP + H+ + Glycerol-3-phosphate in the cytosol. ATP:glycerol 3-phosphotransferase (EC 2.7.1.30), encoded by tsm:ASU32_18040.
- Glycerol-3-phosphate + H2O → Glycerol + Phosphate in the cytosol. Sn-Glycerol-3-Phosphate Phosphohydrolase (EC 3.1.3.21), encoded by tsm:ASU32_12880 or gor:KTR9_2706 or kbs:EPA93_35165.
- H2O + Triglyceride ⇌ 1,2-Diacyl-sn-glycerol + Fatty acid + H+ in the cytosol. Triacylglycerol acylhydrolase (EC 3.1.1.3), encoded by rfa:A3L23_02257 or rrz:CS378_05460 or mmi:MMAR_1547 or tsm:ASU32_17160.
- Glycerone + ATP ⇌ ADP + H+ + Glycerone-phosphate in the cytosol. ATP:glycerone phosphotransferase (EC 2.7.1.29), encoded by tsm:ASU32_04115 or sna:Snas_4072 or smd:Smed_4228.
- H2O + NAD + D-Glyceraldehyde → NADH + 2 H+ + Glycerate in the cytosol. D-Glyceraldehyde:Nad+ Oxidoreductase (EC 1.2.1.3), encoded by sld:T261_0279.

Subsystem: Glycerolipid metabolism